Biotin metabolism in Paraclostridium bifermentans Cbm
Subsystem of AGORA2 Paraclostridium bifermentans Cbm, a genome-scale metabolic model of Paraclostridium bifermentans Cbm, version 2.01. It holds 5 reactions and 7 genes.
Reactions are grouped by the subsystem they have in other AGORA2 strains.

1. 8-amino-7-oxononanoate synthase, EC 2.3.1.47
   L-alanine + proton + Pimeloyl-CoA <-> 8-Amino-7-oxononanoate + Carbon dioxide + Coenzyme A  (cytoplasm)
   Genes: Paraclostridium_bifermentans_Cbm__.RAST.CDS.3317
   MetaNetX MNXR733

2. adenosylmethionine-8-amino-7-oxononanoate transaminase, EC 2.6.1.62
   8-Amino-7-oxononanoate + S-Adenosyl-L-methionine <-> S-Adenosyl-4-methylthio-2-oxobutanoate + 7,8-Diaminononanoate  (cytoplasm)
   Genes: Paraclostridium_bifermentans_Cbm__.RAST.CDS.737
   MetaNetX MNXR700

3. dethiobiotin synthase, EC 6.3.3.3
   ATP + Carbon dioxide + 7,8-Diaminononanoate -> ADP + Dethiobiotin + 3 proton + hydrogenphosphate  (cytoplasm)
   Genes: Paraclostridium_bifermentans_Cbm__.RAST.CDS.738
   MetaNetX MNXR1455

4. Biotin synthase, EC 2.8.1.6
   S-Adenosyl-L-methionine + Dethiobiotin + Sulfur -> Biotin + 5-Deoxyadenosine + proton + L-methionine  (cytoplasm)
   Genes: Paraclostridium_bifermentans_Cbm__.RAST.CDS.739
   MetaNetX MNXR81823

5. biotin-carboxyl-carrier-protein:carbon-dioxide ligase (ADP-forming)
   Holocarboxylase (biotin covalent bound to Lys residue of apoC) + ATP + Bicarbonate -> ADP + Carboxybiotin-carboxyl-carrier protein + proton + hydrogenphosphate  (cytoplasm)
   Genes: Paraclostridium_bifermentans_Cbm__.RAST.CDS.1843 and unknown gene and Paraclostridium_bifermentans_Cbm__.RAST.CDS.340 and Paraclostridium_bifermentans_Cbm__.RAST.CDS.341